A KEGG organism pathway
Organism: Heterobasidion irregulare (Eukaryotes > Fungi > Basidiomycetes > Agaricomycetes)
Genes are placed on KEGG's reference pathway by orthology. The organism may not use every step.
Only part of this genome's gene assignments is listed here.

## Reaction sequence 1
Step 1: D-Galactose <=> alpha-D-Galactose (R10619, EC 5.1.3.3). Catalysed by aldose 1-epimerase: HETIRDRAFT_439785, HETIRDRAFT_461139.
Step 2: alpha-D-Galactose => alpha-D-Galactose 1-phosphate. ATP + alpha-D-Galactose <=> ADP + alpha-D-Galactose 1-phosphate (R01092, EC 2.7.1.6). Catalysed by galactokinase: HETIRDRAFT_439818.
Step 3: alpha-D-Galactose 1-phosphate + UDP-glucose <=> UDP-alpha-D-galactose + D-Glucose 1-phosphate. UDP-glucose + alpha-D-Galactose 1-phosphate <=> D-Glucose 1-phosphate + UDP-alpha-D-galactose (R00955, EC 2.7.7.12). Catalysed by UDPglucose--hexose-1-phosphate uridylyltransferase: HETIRDRAFT_470722.
Step 4: UDP-alpha-D-galactose <=> UDP-glucose. UDP-glucose <=> UDP-alpha-D-galactose (R00291, EC 5.1.3.2). Catalysed by UDP-glucose 4-epimerase: HETIRDRAFT_468124.

## Further reactions
- D-Galactonate => 2-Dehydro-3-deoxy-D-galactonate. D-Galactonate <=> 2-Dehydro-3-deoxy-D-galactonate + H2O (R03033, EC 4.2.1.6). Catalysed by galactonate dehydratase: HETIRDRAFT_454000.
- D-Tagatose 6-phosphate <=> D-Tagatose 1,6-bisphosphate. D-Tagatose 6-phosphate + ATP <=> D-Tagatose 1,6-bisphosphate + ADP (R03236, EC 2.7.1.11). Catalysed by 6-phosphofructokinase 1: HETIRDRAFT_474195.
- D-Tagatose 6-phosphate <=> D-Tagatose 1,6-bisphosphate. CTP + D-Tagatose 6-phosphate <=> CDP + D-Tagatose 1,6-bisphosphate (R03237, EC 2.7.1.11). Catalysed by 6-phosphofructokinase 1: HETIRDRAFT_474195.
- D-Tagatose 6-phosphate <=> D-Tagatose 1,6-bisphosphate. UTP + D-Tagatose 6-phosphate <=> UDP + D-Tagatose 1,6-bisphosphate (R03238, EC 2.7.1.11). Catalysed by 6-phosphofructokinase 1: HETIRDRAFT_474195.
- D-Tagatose 6-phosphate <=> D-Tagatose 1,6-bisphosphate. ITP + D-Tagatose 6-phosphate <=> IDP + D-Tagatose 1,6-bisphosphate (R03239, EC 2.7.1.11). Catalysed by 6-phosphofructokinase 1: HETIRDRAFT_474195.
- alpha-D-Glucose <=> alpha-D-Glucose 6-phosphate. ATP + alpha-D-Glucose <=> ADP + alpha-D-Glucose 6-phosphate (R01786, EC 2.7.1.1). Catalysed by hexokinase: HETIRDRAFT_155537, HETIRDRAFT_389219.
- alpha-D-Galactosyl-(1->3)-1D-myo-inositol <=> D-Galactose + myo-Inositol. alpha-D-Galactosyl-(1->3)-1D-myo-inositol + H2O <=> myo-Inositol + D-Galactose (R01194, EC 3.2.1.22). Catalysed by alpha-galactosidase: HETIRDRAFT_101995, HETIRDRAFT_126780, HETIRDRAFT_39280, HETIRDRAFT_441362.
- Raffinose => Sucrose. Raffinose + H2O <=> D-Galactose + Sucrose (R01103, EC 3.2.1.22). Catalysed by alpha-galactosidase: HETIRDRAFT_101995, HETIRDRAFT_126780, HETIRDRAFT_39280, HETIRDRAFT_441362.
- Sucrose => D-Glucose + D-Fructose. Sucrose + H2O <=> D-Fructose + D-Glucose (R00801, EC 3.2.1.10, 3.2.1.20). Catalysed by oligo-1,6-glucosidase: HETIRDRAFT_39310; alpha-glucosidase: HETIRDRAFT_39310, HETIRDRAFT_153387, HETIRDRAFT_410606, HETIRDRAFT_61107.
- Melibiose => D-Galactose + D-Glucose. Melibiose + H2O <=> D-Galactose + D-Glucose (R01101, EC 3.2.1.22). Catalysed by alpha-galactosidase: HETIRDRAFT_101995, HETIRDRAFT_126780, HETIRDRAFT_39280, HETIRDRAFT_441362.
- Stachyose => D-Galactose + Raffinose. Stachyose + H2O <=> Raffinose + D-Galactose (R03634, EC 3.2.1.22). Catalysed by alpha-galactosidase: HETIRDRAFT_101995, HETIRDRAFT_126780, HETIRDRAFT_39280, HETIRDRAFT_441362.
- D-Gal alpha 1->6D-Gal alpha 1->6D-Glucose => Melibiose + D-Galactose. D-Gal alpha 1->6D-Gal alpha 1->6D-Glucose + H2O <=> D-Galactose + Melibiose (R05549, EC 3.2.1.22). Catalysed by alpha-galactosidase: HETIRDRAFT_101995, HETIRDRAFT_126780, HETIRDRAFT_39280, HETIRDRAFT_441362.
- D-Glucose 1-phosphate <=> UDP-glucose. UTP + D-Glucose 1-phosphate <=> Diphosphate + UDP-glucose (R00289, EC 2.7.7.9). Catalysed by UTP--glucose-1-phosphate uridylyltransferase: HETIRDRAFT_440487, HETIRDRAFT_440489.
- D-Glucose 1-phosphate <=> alpha-D-Glucose 6-phosphate (R00959, EC 5.4.2.2). Catalysed by phosphoglucomutase: HETIRDRAFT_386831.
- 3-beta-D-Galactosyl-sn-glycerol <=> Glycerol + D-Galactose. 3-beta-D-Galactosyl-sn-glycerol + H2O <=> D-Galactose + Glycerol (R01104, EC 3.2.1.22). Catalysed by alpha-galactosidase: HETIRDRAFT_101995, HETIRDRAFT_126780, HETIRDRAFT_39280, HETIRDRAFT_441362.
- Epimelibiose <=> D-Mannose + D-Galactose. Epimelibiose + H2O <=> D-Mannose + D-Galactose (R01329, EC 3.2.1.22). Catalysed by alpha-galactosidase: HETIRDRAFT_101995, HETIRDRAFT_126780, HETIRDRAFT_39280, HETIRDRAFT_441362.
- Melibiitol <=> D-Sorbitol + D-Galactose. Melibiitol + H2O <=> D-Sorbitol + D-Galactose (R02926, EC 3.2.1.22). Catalysed by alpha-galactosidase: HETIRDRAFT_101995, HETIRDRAFT_126780, HETIRDRAFT_39280, HETIRDRAFT_441362.

The pathway described above: Galactose metabolism - Heterobasidion irregulare
KEGG pathway hir00052
Class: Metabolism > Carbohydrate metabolism

## Modules complete in this genome
- Galactose degradation, Leloir pathway, galactose => alpha-D-glucose-1P (M00632)
- UDP-Gal biosynthesis, Gal => UDP-Gal (M00554)
